A KEGG organism pathway
Organism: Mauremys reevesii (Reeves's turtle) (Eukaryotes > Animals > Reptiles > Testudines)
Genes are placed on KEGG's reference pathway by orthology. The organism may not use every step.

[Interactions and regulation (reference wiring, genes placed by orthology)]
- TGFB2/TGFB3/120388881 [TGFB1] activates TGFBR1/TGFBR2/120375044 [TGFBR2].
- TGFBR1/TGFBR2/120375044 [TGFBR2] activates SMAD3.
- ADP activates STK11.
- STK11 activates PRKAA2 group (PRKAA2, PRKAA1, PRKAB2, PRKAB1, PRKAG3, PRKAG1, PRKAG2) and FOXO1 group (FOXO1, FOXO3, FOXO4, FOXO6) by phosphorylation.
- PRKAA2 group activates FOXO1 group by phosphorylation.
- AMP activates STK11.
- SMAD4/120390408 [SMAD4] activates SMAD3.
- MAPK8/MAPK9/MAPK10 activates FOXO1 group by phosphorylation.
- STK4 activates FOXO1 group by phosphorylation.
- NLK/120404133 [NLK] inhibits FOXO1 group by phosphorylation.
- IGF1 activates IGF1R.
- IGF1R activates IRS1/IRS4/IRS2.
- IRS1/IRS4/IRS2 activates PIK3CA group (PIK3CA, PIK3CB, PIK3CD, PIK3R2, PIK3R1, LOC120370714).
- PIK3CA group activates Phosphatidylinositol-3,4,5-trisphosphate.
- Phosphatidylinositol-3,4,5-trisphosphate activates PDPK1.
- PDPK1 activates CHUK/IKBKB, AKT2/AKT3/AKT1 and SGK1/SGK2/LOC120398004 by phosphorylation.
- SGK1/SGK2/LOC120398004 inhibits FOXO1 group by phosphorylation.
- AKT2/AKT3/AKT1 activates CHUK/IKBKB by phosphorylation.
- AKT2/AKT3/AKT1 inhibits FOXO1 group by phosphorylation.
- CHUK/IKBKB inhibits FOXO1 group by phosphorylation.
- CHUK/IKBKB inhibits PTEN.
- PTEN inhibits Phosphatidylinositol-3,4,5-trisphosphate by dephosphorylation.
- INS activates INSR.
- INSR activates IRS1/IRS4/IRS2.
- SETD7 inhibits FOXO1 group by methylation.
- L-Glutamate activates GRM1.
- GRM1 binds HOMER2 group (HOMER2, HOMER3, HOMER1, 120391815 [HOMER]) and AGAP2.
- HOMER2 group indirectly activates PIK3CA group.
- AGAP2 indirectly activates PIK3CA group.
- IL6 indirectly activates STAT3.
- STAT3 activates FOXO1 group.
- IL10 indirectly activates STAT3.
- 120371682 [CSNK1E] activates FOXO1 group by phosphorylation.
- MAPK11 group (MAPK11, MAPK12, MAPK14, MAPK13) activates FOXO1 group by phosphorylation.
- CDK2 inhibits FOXO1 group by phosphorylation.
- PRMT1 activates FOXO1 group by methylation.
- USP7 inhibits FOXO1 group.
- FOXO1 group induces expression of CCNB1/CCNB2/CCNB3, CCND1/CCND2, CCNG2, CDKN2B/120407586 [CDKN2B], CDKN2D, CDKN1A/120406125 [CDKN1A], CDKN1B, RBL2, PLK1 group (PLK1, PLK2, PLK3, PLK4), GADD45A/GADD45B/GADD45G, FASLG, BCL2L11, TNFSF10, BCL6, BNIP3, ATG12, GABARAP/GABARAPL2/LOC120381883, CAT, SOD2, ATM, PCK2/PCK1, G6PC2 group (G6PC2, G6PC3, LOC120392055, LOC120392059, LOC120392060), IL7R, KLF2, S1PR1/S1PR4, RAG1/RAG2, FBXO32/FBXO25 and DEPP1.
- EGF activates EGFR.
- EGFR activates GRB2.
- GRB2 activates SOS1/SOS2.
- SOS1/SOS2 activates HRAS group (HRAS, KRAS, NRAS, 120388368 [KRAS]).
- HRAS group activates BRAF/RAF1/ARAF.
- BRAF/RAF1/ARAF activates MAP2K1/MAP2K2 by phosphorylation.
- MAP2K1/MAP2K2 activates MAPK1/MAPK3 by phosphorylation.
- MAPK1/MAPK3 inhibits FOXO1 group by phosphorylation.

[Genes]
- PIK3CA (120371749): phosphatidylinositol 4,5-bisphosphate 3-kinase catalytic subunit alpha isoform [K00922; EC 2.7.1.153]
- PIK3CB (120371816): phosphatidylinositol 4,5-bisphosphate 3-kinase catalytic subunit beta isoform isoform X1 [K00922; EC 2.7.1.153]
- PIK3CD (120387926): phosphatidylinositol 4,5-bisphosphate 3-kinase catalytic subunit delta isoform [K00922; EC 2.7.1.153]
- G6PC2 (120374971): glucose-6-phosphatase [K01084; EC 3.1.3.9]
- G6PC3 (120392007): glucose-6-phosphatase [K01084; EC 3.1.3.9]
- LOC120392055 (120392055): glucose-6-phosphatase [K01084; EC 3.1.3.9]
- LOC120392059 (120392059): glucose-6-phosphatase [K01084; EC 3.1.3.9]
- LOC120392060 (120392060): glucose-6-phosphatase [K01084; EC 3.1.3.9]
- PTEN (120409479): phosphatidylinositol 3,4,5-trisphosphate 3-phosphatase and dual-specificity protein phosphatase PTEN [K01110; EC 3.1.3.16, 3.1.3.48, 3.1.3.67]
- PCK2 (120380519): phosphoenolpyruvate carboxykinase (GTP) [K01596; EC 4.1.1.32]
- PCK1 (120381155): phosphoenolpyruvate carboxykinase (GTP) [K01596; EC 4.1.1.32]
- CDK2 (120391267): cyclin-dependent kinase 2 isoform X1 [K02206; EC 2.7.11.22]
- LOC120370714 (120370714): phosphatidylinositol 3-kinase regulatory subunit gamma isoform X1 [K02649]
- PIK3R2 (120391575): phosphatidylinositol 3-kinase regulatory subunit beta isoform X1 [K02649]
- PIK3R1 (120407838): phosphatidylinositol 3-kinase regulatory subunit alpha isoform X1 [K02649]
- HRAS (120405072): GTPase HRas [K02833]
- SOS1 (120402208): son of sevenless homolog 1 [K03099]
- SOS2 (120404572): son of sevenless homolog 2 [K03099]
- CAT (120403053): catalase [K03781; EC 1.11.1.6]
- SKP2 (120408460): S-phase kinase-associated protein 2 [K03875]
- S1PR1 (120369831): sphingosine 1-phosphate receptor 1 [K04288]
- S1PR4 (120391517): sphingosine 1-phosphate receptor 4 [K04293]
- EGF (120407021): pro-epidermal growth factor isoform X1 [K04357]
- EGFR (120397061): epidermal growth factor receptor isoform X1 [K04361; EC 2.7.10.1]
- GRB2 (120383202): growth factor receptor-bound protein 2 isoform X1 [K04364]
- BRAF (120369343): serine/threonine-protein kinase B-raf [K04365; EC 2.7.11.1]
- RAF1 (120409502): RAF proto-oncogene serine/threonine-protein kinase isoform X1 [K04366; EC 2.7.11.1]
- MAP2K1 (120373628): dual specificity mitogen-activated protein kinase kinase 1 isoform X1 [K04368; EC 2.7.12.2]
- MAP2K2 (120391732): dual specificity mitogen-activated protein kinase kinase 2 [K04369; EC 2.7.12.2]
- MAPK1 (120386132): mitogen-activated protein kinase 1 [K04371; EC 2.7.11.24]
- MAPK3 (120404454): mitogen-activated protein kinase 3 isoform X1 [K04371; EC 2.7.11.24]
- 120375044: TGF-beta receptor type-2-like [K04388; EC 2.7.11.30]
- TGFBR2 (120398476): TGF-beta receptor type-2 isoform X1 [K04388; EC 2.7.11.30]
- FASLG (120370739): tumor necrosis factor ligand superfamily member 6 [K04389]
- GADD45A (120370396): growth arrest and DNA damage-inducible protein GADD45 alpha [K04402]
- GADD45B (120391837): growth arrest and DNA damage-inducible protein GADD45 beta isoform X1 [K04402]
- GADD45G (120408769): growth arrest and DNA damage-inducible protein GADD45 gamma [K04402]
- STK4 (120380432): serine/threonine-protein kinase 4 [K04411]
- MAPK8 (120368657): mitogen-activated protein kinase 8 isoform X1 [K04440; EC 2.7.11.24]
- MAPK9 (120369865): mitogen-activated protein kinase 9 isoform X1 [K04440; EC 2.7.11.24]
- MAPK10 (120405833): mitogen-activated protein kinase 10 isoform X1 [K04440; EC 2.7.11.24]
- MAPK11 (120389525): mitogen-activated protein kinase 11 isoform X1 [K04441; EC 2.7.11.24]
- MAPK12 (120389611): mitogen-activated protein kinase 12 isoform X1 [K04441; EC 2.7.11.24]
- MAPK14 (120403531): mitogen-activated protein kinase 14 isoform X1 [K04441; EC 2.7.11.24]
- MAPK13 (120404342): mitogen-activated protein kinase 13 [K04441; EC 2.7.11.24]
- AKT2 (120388568): RAC-beta serine/threonine-protein kinase [K04456; EC 2.7.11.1]
- AKT3 (120401029): RAC-gamma serine/threonine-protein kinase isoform X1 [K04456; EC 2.7.11.1]
- AKT1 (120405059): RAC-alpha serine/threonine-protein kinase [K04456; EC 2.7.11.1]
- CHUK (120368653): inhibitor of nuclear factor kappa-B kinase subunit alpha [K04467; EC 2.7.11.10]
- NLK (120387128): serine/threonine-protein kinase NLK isoform X1 [K04468; EC 2.7.11.24]
- 120404133: LOW QUALITY PROTEIN: serine/threonine-protein kinase NLK2-like [K04468; EC 2.7.11.24]
- 120372915: histone acetyltransferase p300-like isoform X1 [K04498; EC 2.3.1.48]
- CREBBP (120373929): CREB-binding protein isoform X1 [K04498; EC 2.3.1.48]
- 120390408: mothers against decapentaplegic homolog 4-like isoform X1 [K04501]
- SMAD4 (120407854): mothers against decapentaplegic homolog 4 [K04501]
- CCND1 (120403684): G1/S-specific cyclin-D1 isoform X1 [K04503]
- INS (120404835): insulin [K04526]
- INSR (120391598): insulin receptor isoform X1 [K04527; EC 2.7.10.1]
- SOD2 (120401830): superoxide dismutase, Fe-Mn family [K04564; EC 1.15.1.1]
- GRM1 (120402034): metabotropic glutamate receptor 1 [K04603]
- TGFBR1 (120396661): TGF-beta receptor type-1 isoform X1 [K04674; EC 2.7.11.30]
- CDKN2B (120407585): cyclin-dependent kinase inhibitor 2B [K04685]
- 120407586: cyclin-dependent kinase inhibitor 2B [K04685]
- STAT3 (120392259): signal transducer and activator of transcription 3 isoform X1 [K04692]
- TNFSF10 (120372443): tumor necrosis factor ligand superfamily member 10 [K04721]
- ATM (120398929): serine-protein kinase ATM isoform X1 [K04728; EC 2.7.11.1]
- IL7R (120408471): interleukin-7 receptor subunit alpha isoform X1 [K05072]
- IGF1R (120372851): insulin-like growth factor 1 receptor [K05087; EC 2.7.10.1]
- IL6 (120398388): interleukin-6 [K05405]
- IL10 (120404516): interleukin-10 [K05443]
- IGF1 (120372555): insulin-like growth factor I [K05459]
- CCNB1 (120407688): G2/mitotic-specific cyclin-B1 [K05868]
- PDPK1 (120374088): 3-phosphoinositide-dependent protein kinase 1 isoform X1 [K06276; EC 2.7.11.1]
- CDKN2D (120390973): cyclin-dependent kinase inhibitor 2D [K06623]
- CDKN1B (120406118): cyclin-dependent kinase inhibitor 1B [K06624]
- CDKN1A (120403691): cyclin-dependent kinase inhibitor 1A [K06625]
- 120406125: cyclin-dependent kinase inhibitor 1A [K06625]
- PLK1 (120373278): serine/threonine-protein kinase PLK1 [K06631; EC 2.7.11.21]
- MDM2 (120383248): E3 ubiquitin-protein ligase Mdm2 isoform X1 [K06643; EC 2.3.2.27]
- IRS4 (120371966): insulin receptor substrate 2 [K07187]
- IRS2 (120404286): insulin receptor substrate 2 [K07187]
- SLC2A4 (120381851): solute carrier family 2, facilitated glucose transporter member 4 [K07191]
- PRKAA2 (120370995): 5'-AMP-activated protein kinase catalytic subunit alpha-2 isoform X1 [K07198; EC 2.7.11.31]
- PRKAA1 (120408099): 5'-AMP-activated protein kinase catalytic subunit alpha-1 [K07198; EC 2.7.11.31]
- PRKAB2 (120370266): 5'-AMP-activated protein kinase subunit beta-2 [K07199]
- PRKAB1 (120386364): 5'-AMP-activated protein kinase subunit beta-1 [K07199]
- PRKAG3 (120374750): 5'-AMP-activated protein kinase subunit gamma-3 [K07200]
- PRKAG1 (120391357): 5'-AMP-activated protein kinase subunit gamma-1 isoform X1 [K07200]
- PRKAG2 (120397738): 5'-AMP-activated protein kinase subunit gamma-2 isoform X1 [K07200]
- FOXO1 (120388367): forkhead box protein O1 [K07201]
- IKBKB (120397038): inhibitor of nuclear factor kappa-B kinase subunit beta isoform X1 [K07209; EC 2.7.11.10]
- STK11 (120391650): serine/threonine-protein kinase STK11 isoform X1 [K07298; EC 2.7.11.1]
- 120388368: ras-like protein isoform X1 [K07827]
- KRAS (120407327): GTPase KRas isoform X1 [K07827]
- NRAS (120404663): GTPase NRas [K07828]
- ATG12 (120407680): ubiquitin-like protein ATG12 [K08336]
- GABARAP (120381610): gamma-aminobutyric acid receptor-associated protein [K08341]
- LOC120381883 (120381883): gamma-aminobutyric acid receptor-associated protein-like 1 [K08341]
- GABARAPL2 (120384333): gamma-aminobutyric acid receptor-associated protein-like 2 [K08341]
- ARAF (120388490): LOW QUALITY PROTEIN: serine/threonine-protein kinase A-Raf [K08845; EC 2.7.11.1]
- PLK2 (120408653): serine/threonine-protein kinase PLK2 [K08861; EC 2.7.11.21]
- PLK3 (120370924): serine/threonine-protein kinase PLK3 [K08862; EC 2.7.11.21]
- PLK4 (120407073): serine/threonine-protein kinase PLK4 isoform X1 [K08863; EC 2.7.11.21]
- 120371682: casein kinase I [K08960; EC 2.7.11.1]
- FOXG1 (120404595): forkhead box protein G1 [K09385]
- FOXO3 (120400789): forkhead box protein O3 [K09408]
- CCNG2 (120407009): cyclin G2 [K10146]
- CCND2 (120383598): G1/S-specific cyclin-D2 [K10151]
- FBXO32 (120398035): F-box only protein 32 isoform X1 [K10305]
- FBXO25 (120401601): F-box only protein 25 isoform X1 [K10305]
- RAG1 (120403948): V(D)J recombination-activating protein 1 [K10628; EC 2.3.2.27]
- RAG2 (120405281): recombination-activating protein 2 [K10988]
- SIRT1 (120409238): NAD-dependent protein deacetylase sirtuin 1 [K11411; EC 2.3.1.286]
- SETD7 (120406434): histone-lysine N-methyltransferase SETD7 [K11431; EC 2.1.1.364]
- PRMT1 (120388302): type I protein arginine methyltransferase [K11434; EC 2.1.1.319]
- USP7 (120373165): ubiquitin carboxyl-terminal hydrolase 7 isoform X1 [K11838; EC 3.4.19.12]
- FOXO4 (120371396): forkhead box protein O4 [K12358]
- SGK1 (120400868): serine/threonine-protein kinase Sgk1 isoform X1 [K13302; EC 2.7.11.1]
- SGK2 (120380577): serine/threonine-protein kinase Sgk2 isoform X1 [K13303; EC 2.7.11.1]
- LOC120398004 (120398004): serine/threonine-protein kinase Sgk3 isoform X1 [K13304; EC 2.7.11.1]
- 120388881: transforming growth factor beta-1 proprotein-like isoform X1 [K13375]
- TGFB2 (120402154): transforming growth factor beta-2 proprotein isoform X1 [K13376]
- TGFB3 (120405439): transforming growth factor beta-3 proprotein isoform X1 [K13377]
- HOMER2 (120373748): homer [K15010]
- HOMER3 (120391736): homer [K15010]
- 120391815: homer [K15010]
- HOMER1 (120407645): homer [K15010]
- BNIP3 (120368967): BCL2/adenovirus E1B 19 kDa protein-interacting protein 3 [K15464]
- BCL6 (120372069): B-cell lymphoma 6 protein isoform X1 [K15618]
- IRS1 (120372250): insulin receptor substrate 1 [K16172]
- RBL2 (120384339): retinoblastoma-like protein 2 isoform X1 [K16332]
- BCL2L11 (120400604): bcl-2-like protein 11 isoform X1 [K16341]
- KLF2 (120391608): Krueppel-like factor 2 [K17845]
- FOXO6 (120389305): forkhead box protein O6 [K17847]
- AGAP2 (120391298): arf-GAP with GTPase, ANK repeat and PH domain-containing protein 2 isoform X1 [K17848]
- CCNB2 (120374157): G2/mitotic-specific cyclin-B2 [K21770]
- CCNB3 (120371432): G2/mitotic-specific cyclin-B3 [K21771]
- SMAD3 (120373294): mothers against decapentaplegic homolog 3 isoform X1 [K23605]
- DEPP1 (120409510): protein DEPP1 [K27679]

The pathway described above: FoxO signaling pathway - Mauremys reevesii (Reeves's turtle)
KEGG pathway mrv04068
Class: Environmental Information Processing > Signal transduction

The forkhead box O (FOXO) family of transcription factors regulates the expression of genes in cellular physiological events including apoptosis, cell-cycle control, glucose metabolism, oxidative stress resistance, and longevity. A central regulatory mechanism of FOXO proteins is phosphorylation by the serine-threonine kinase Akt/protein kinase B (Akt/PKB), downstream of phosphatidylinositol 3-kinase (PI3K), in response to insulin or several growth factors. Phosphorylation at three conserved residues results in the export of FOXO proteins from the nucleus to the cytoplasm, thereby decreasing expression of FOXO target genes. In contrast, the stress-activated c-Jun N-terminal kinase (JNK) and the energy sensing AMP-activated protein kinase (AMPK), upon oxidative and nutrient stress stimuli phosphorylate and activate FoxOs. Aside from PKB, JNK and AMPK, FOXOs are regulated by multiple players through several post-translational modifications, including phosphorylation, but also acetylation, methylation and ubiquitylation.
